Tetrahydrobiopterin biosynthesis in Rhodnius prolixus

Class: Cofactor biosynthesis. Proteins placed by automatic annotation (unreviewed entries).

Other members. Genes: R4FJR9, RPRC004569 (T1HKJ5)
